Organism: Acetoanaerobium sticklandii DSM 519. Proteins placed by automatic annotation (unreviewed entries).

Sub-pathway: L-cysteine from L-serine
Step 1 of 2: serine O-acetyltransferase (EC 2.3.1.30). Genes: CLOST_2242 (A0A0R4J905)
  L-serine + acetyl-CoA = O-acetyl-L-serine + CoA [RHEA:24560]
Step 2 of 2: cysteine synthase (EC 2.5.1.47). Genes: cysK (CLOST_2243, E3PUC3)
  O-acetyl-L-serine + hydrogen sulfide = L-cysteine + acetate [RHEA:14829]

Pathway: L-cysteine biosynthesis (amino-acid biosynthesis) in Acetoanaerobium sticklandii DSM 519.
